Histidine metabolism - Mesoflavibacter sp. HG96
KEGG pathway mesq00340
Organism: Mesoflavibacter sp. HG96 (Prokaryotes > Bacteria > Bacteroidota > Mesoflavibacter)
Genes are placed on KEGG's reference pathway by orthology. The organism may not use every step.
Class: Metabolism > Amino acid metabolism

## Histidine biosynthesis, PRPP => histidine (module M00026, complete in this genome)
(1) 5-Phospho-alpha-D-ribose 1-diphosphate <=> 1-(5-Phospho-D-ribosyl)-ATP. 1-(5-Phospho-D-ribosyl)-ATP + Diphosphate <=> ATP + 5-Phospho-alpha-D-ribose 1-diphosphate (R01071, EC 2.4.2.17). Catalysed by ATP phosphoribosyltransferase: C7H62_2485.
(2) 1-(5-Phospho-D-ribosyl)-ATP => Phosphoribosyl-AMP. 1-(5-Phospho-D-ribosyl)-ATP + H2O <=> Phosphoribosyl-AMP + Diphosphate (R04035, EC 3.6.1.31). Catalysed by phosphoribosyl-AMP cyclohydrolase / phosphoribosyl-ATP pyrophosphohydrolase: C7H62_2477.
(3) Phosphoribosyl-AMP => 5-(5-Phospho-D-ribosylaminoformimino)-1-(5-phosphoribosyl)-imidazole-4-carboxamide. Phosphoribosyl-AMP + H2O <=> 5-(5-Phospho-D-ribosylaminoformimino)-1-(5-phosphoribosyl)-imidazole-4-carboxamide (R04037, EC 3.5.4.19). Catalysed by phosphoribosyl-AMP cyclohydrolase / phosphoribosyl-ATP pyrophosphohydrolase: C7H62_2477.
(4) 5-(5-Phospho-D-ribosylaminoformimino)-1-(5-phosphoribosyl)-imidazole-4-carboxamide <=> N-(5'-Phospho-D-1'-ribulosylformimino)-5-amino-1-(5''-phospho-D-ribosyl)-4-imidazolecarboxamide (R04640, EC 5.3.1.16). Catalysed by phosphoribosylformimino-5-aminoimidazole carboxamide ribotide isomerase: C7H62_2479.
(5) N-(5'-Phospho-D-1'-ribulosylformimino)-5-amino-1-(5''-phospho-D-ribosyl)-4-imidazolecarboxamide => D-erythro-1-(Imidazol-4-yl)glycerol 3-phosphate. N-(5'-Phospho-D-1'-ribulosylformimino)-5-amino-1-(5''-phospho-D-ribosyl)-4-imidazolecarboxamide + L-Glutamine <=> D-erythro-1-(Imidazol-4-yl)glycerol 3-phosphate + 1-(5'-Phosphoribosyl)-5-amino-4-imidazolecarboxamide + L-Glutamate (R04558, EC 4.3.2.10). Catalysed by imidazole glycerol-phosphate synthase subunit HisF: C7H62_2478; imidazole glycerol-phosphate synthase subunit HisH: C7H62_2480.
(6) D-erythro-1-(Imidazol-4-yl)glycerol 3-phosphate => 3-(Imidazol-4-yl)-2-oxopropyl phosphate. D-erythro-1-(Imidazol-4-yl)glycerol 3-phosphate <=> 3-(Imidazol-4-yl)-2-oxopropyl phosphate + H2O (R03457, EC 4.2.1.19). Catalysed by imidazoleglycerol-phosphate dehydratase / histidinol-phosphatase: C7H62_2481.
(7) 3-(Imidazol-4-yl)-2-oxopropyl phosphate <=> L-Histidinol phosphate. L-Histidinol phosphate + 2-Oxoglutarate <=> 3-(Imidazol-4-yl)-2-oxopropyl phosphate + L-Glutamate (R03243, EC 2.6.1.9). Catalysed by histidinol-phosphate aminotransferase: C7H62_2483.
(8) L-Histidinol phosphate => L-Histidinol. L-Histidinol phosphate + H2O <=> L-Histidinol + Orthophosphate (R03013, EC 3.1.3.15). Catalysed by imidazoleglycerol-phosphate dehydratase / histidinol-phosphatase: C7H62_2481.
(9) L-Histidinol => L-Histidinal. L-Histidinol + NAD+ <=> L-Histidinal + NADH + H+ (R03012, EC 1.1.1.23). Catalysed by histidinol dehydrogenase: C7H62_2484.
(10) L-Histidinal => L-Histidine. L-Histidinal + H2O + NAD+ <=> L-Histidine + NADH + H+ (R01163, EC 1.1.1.23). Catalysed by histidinol dehydrogenase: C7H62_2484.

## Histidine degradation, histidine => N-formiminoglutamate => glutamate (module M00045, complete in this genome)
(1) L-Histidine => Urocanate. L-Histidine <=> Urocanate + Ammonia (R01168, EC 4.3.1.3). Catalysed by histidine ammonia-lyase: C7H62_2355.
(2) Urocanate => 4-Imidazolone-5-propanoate. 4-Imidazolone-5-propanoate <=> Urocanate + H2O (R02914, EC 4.2.1.49). Catalysed by urocanate hydratase: C7H62_0420.
(3) 4-Imidazolone-5-propanoate => N-Formimino-L-glutamate. 4-Imidazolone-5-propanoate + H2O <=> N-Formimino-L-glutamate (R02288, EC 3.5.2.7). Catalysed by imidazolonepropionase: C7H62_2569.
(4) N-Formimino-L-glutamate => N-Formyl-L-glutamate. Reaction R02286. No gene is listed for this step.
(5) N-Formyl-L-glutamate => L-Glutamate. Reaction R00525. No gene is listed for this step.
Alternative to steps 4-5: N-Formimino-L-glutamate => L-Glutamate. N-Formimino-L-glutamate + H2O <=> L-Glutamate + Formamide (R02285, EC 3.5.3.8). Catalysed by formiminoglutamase: C7H62_1538, C7H62_2571.

## Further reactions
Imidazole-4-acetaldehyde => Imidazole-4-acetate. Imidazole-4-acetaldehyde + NAD+ + H2O <=> Imidazole-4-acetate + NADH + H+ (R04065, EC 1.2.1.3). Catalysed by aldehyde dehydrogenase (NAD+): C7H62_2624.

## Compounds on the reference map, across all species
L-Glutamate; 2-Oxoglutarate; L-Aspartate; 5-Phospho-alpha-D-ribose 1-diphosphate; L-Histidine; Carnosine; Histamine; N-Formimino-L-glutamate; Urocanate; L-Histidinol; N-Formyl-L-aspartate; N-Formyl-L-glutamate; L-Histidinol phosphate; N(pi)-Methyl-L-histidine; beta-Alanyl-N(pi)-methyl-L-histidine; 3-(Imidazol-4-yl)-2-oxopropyl phosphate; L-Histidinal; 1-(5-Phospho-D-ribosyl)-ATP; Phosphoribosyl-AMP; Imidazole-4-acetate; Imidazol-5-yl-pyruvate; N-Formimino-L-aspartate; 4-Imidazolone-5-propanoate; 1-(5-Phosphoribosyl)imidazole-4-acetate; D-erythro-1-(Imidazol-4-yl)glycerol 3-phosphate; 1-(5'-Phosphoribosyl)-5-amino-4-imidazolecarboxamide; 5-(5-Phospho-D-ribosylaminoformimino)-1-(5-phosphoribosyl)-imidazole-4-carboxamide; N-(5'-Phospho-D-1'-ribulosylformimino)-5-amino-1-(5''-phospho-D-ribosyl)-4-imidazolecarboxamide; N-Methylhistamine; Imidazole-4-acetaldehyde; (1-Ribosylimidazole)-4-acetate; 4-Imidazolone-5-acetate; 4-(beta-Acetylaminoethyl)imidazole; Hydantoin-5-propionate; Imidazole lactate; Ergothioneine; Thiourocanic acid; 4-Oxoglutaramate; Hercynine; Methylimidazole acetaldehyde; Methylimidazoleacetic acid; N-Carbamyl-L-glutamate; Isoglutamine; Formylisoglutamine; Dihydrourocanate; S-(Hercyn-2-yl)-L-cysteine S-oxide; gamma-L-Glutamyl-S-(hercyn-2-yl)-L-cysteine S-oxide

## Modules complete in this genome
Histidine biosynthesis, PRPP => histidine (M00026)
Histidine degradation, histidine => N-formiminoglutamate => glutamate (M00045)

## Related pathways
Pentose phosphate pathway; Purine metabolism; Alanine, aspartate and glutamate metabolism
